Organism: Aneurinibacillus danicus. Proteins placed by automatic annotation (unreviewed entries).

Sub-pathway: ppGpp from GTP
Step 1 of 2: GTP diphosphokinase (EC 2.7.6.5). Genes: relA (ADA01nite_05420, A0A511V7D1)
  GTP + ATP = guanosine 3'-diphosphate 5'-triphosphate + AMP [RHEA:22088]

Not placed at a step:
Other members. Genes: ADA01nite_11910 (A0A511V6D2)

Pathway: ppGpp biosynthesis (purine metabolism) in Aneurinibacillus danicus.
